Organism: Physcomitrium patens
Source: MapMan bin assignment (MapMan store resource 542)

Genes assigned to this bin (1):
- pp3c5_28020v3.1

MapMan bin: Secondary metabolism > terpenoids > carotenoid biosynthesis > xanthophylls > carotenoid hydroxylase activities > carotenoid beta-ring hydroxylase (LUT5)
Identifier: 9.1.6.2.1.2
Parent bin: Secondary metabolism > terpenoids > carotenoid biosynthesis > xanthophylls > carotenoid hydroxylase activities
